Organism: Brassica oleracea
Source: PlantRegMap

Genes with the motif in their promoter (1089):
LOC106292297, LOC106292335, LOC106292437, LOC106292469, LOC106292484, LOC106292531, LOC106292544, LOC106292634, LOC106292680, LOC106292752, LOC106292758, LOC106292779, LOC106292821, LOC106292953, LOC106292968, LOC106293122, LOC106293169, LOC106293176, LOC106293194, LOC106293255, LOC106293404, LOC106293478, LOC106293492, LOC106293513, LOC106293569,
LOC106293614, LOC106293863, LOC106293884, LOC106293892, LOC106293898, LOC106293906, LOC106293927, LOC106293954, LOC106293977, LOC106294003, LOC106294007, LOC106294154, LOC106294175, LOC106294189, LOC106294245, LOC106294438, LOC106294447, LOC106294457, LOC106294469, LOC106294485, LOC106294566, LOC106294585, LOC106294656, LOC106294700, LOC106294708,
LOC106294728, LOC106294749, LOC106294835, LOC106294858, LOC106294908, LOC106294926, LOC106294953, LOC106295042, LOC106295261, LOC106295343, LOC106295375, LOC106295380, LOC106295459, LOC106295499, LOC106295500, LOC106295512, LOC106295555, LOC106295678, LOC106295679, LOC106295713, LOC106295878, LOC106295889, LOC106295924, LOC106295927, LOC106296047,
LOC106296053, LOC106296085, LOC106296089, LOC106296097, LOC106296108, LOC106296235, LOC106296236, LOC106296265, LOC106296266, LOC106296377, LOC106296385, LOC106296412, LOC106296428, LOC106296527, LOC106296536, LOC106296556, LOC106296684, LOC106296700, LOC106296730, LOC106296749, LOC106296763, LOC106296771, LOC106296773, LOC106296798, LOC106296964,
LOC106297077, LOC106297080, LOC106297214, LOC106297331, LOC106297413, LOC106297438, LOC106297490, LOC106297618, LOC106297734, LOC106297761, LOC106297762, LOC106297837, LOC106297878, LOC106297901, LOC106297960, LOC106298014, LOC106298042, LOC106298058, LOC106298115, LOC106298152, LOC106298180, LOC106298181, LOC106298201, LOC106298268, LOC106298327,
LOC106298402, LOC106298441, LOC106298455, LOC106298590, LOC106298651, LOC106299080, LOC106299089, LOC106299095, LOC106299101, LOC106299113, LOC106299138, LOC106299162, LOC106299169, LOC106299211, LOC106299240, LOC106299310, LOC106299468, LOC106299531, LOC106299562, LOC106299599, LOC106299639, LOC106299662, LOC106299797, LOC106299803, LOC106299949,
LOC106299993, LOC106300079, LOC106300117, LOC106300125, LOC106300247, LOC106300400, LOC106300440, LOC106300449, LOC106300598, LOC106300639, LOC106300671, LOC106300736, LOC106300750, LOC106300774, LOC106300806, LOC106301038, LOC106301070, LOC106301083, LOC106301118, LOC106301195, LOC106301257, LOC106301284, LOC106301294, LOC106301336, LOC106301373,
LOC106301458, LOC106301466, LOC106301468, LOC106301481, LOC106301595, LOC106301596, LOC106301726, LOC106301916, LOC106302018, LOC106302107, LOC106302116, LOC106302162, LOC106302172, LOC106302182, LOC106302192, LOC106302199, LOC106302337, LOC106302356, LOC106302474, LOC106302564, LOC106302739, LOC106302746, LOC106302805, LOC106302835, LOC106302857,
LOC106302953, LOC106302971, LOC106303034, LOC106303039, LOC106303054, LOC106303096, LOC106303167, LOC106303230, LOC106303231, LOC106303285, LOC106303368, LOC106303376, LOC106303392, LOC106303441, LOC106303498, LOC106303532, LOC106303548, LOC106303553, LOC106303568, LOC106303581, LOC106303648, LOC106303736, LOC106303781, LOC106303795, LOC106303824,
LOC106303874, LOC106304035, LOC106304291, LOC106304332, LOC106304421, LOC106304471, LOC106304598, LOC106304611, LOC106304634, LOC106304766, LOC106304844, LOC106305040, LOC106305076, LOC106305099, LOC106305112, LOC106305191, LOC106305205, LOC106305433, LOC106305439, LOC106305464, LOC106305485, LOC106305498, LOC106305510, LOC106305542, LOC106305593,
LOC106305636, LOC106305690, LOC106305691, LOC106305729, LOC106305740, LOC106305825, LOC106305892, LOC106305924, LOC106306006, LOC106306060, LOC106306084, LOC106306155, LOC106306157, LOC106306222, LOC106306237, LOC106306238, LOC106306243, LOC106306252, LOC106306290, LOC106306294, LOC106306388, LOC106306458, LOC106306501, LOC106306538, LOC106306591,
LOC106306623, LOC106306637, LOC106306650, LOC106306656, LOC106306737, LOC106306762, LOC106306783, LOC106306803, LOC106306808, LOC106306835, LOC106306844, LOC106306846, LOC106306913, LOC106306931, LOC106306933, LOC106306953, LOC106306973, LOC106306978, LOC106306990, LOC106307020, LOC106307061, LOC106307074, LOC106307128, LOC106307135, LOC106307151,
LOC106307219, LOC106307224, LOC106307244, LOC106307252, LOC106307258, LOC106307350, LOC106307448, LOC106307485, LOC106307555, LOC106307570, LOC106307576, LOC106307579, LOC106307618, LOC106307632, LOC106307643, LOC106307715, LOC106307776, LOC106307781, LOC106307819, LOC106307830, LOC106307843, LOC106307891, LOC106307928, LOC106308020, LOC106308119,
LOC106308126, LOC106308131, LOC106308139, LOC106308200, LOC106308206, LOC106308272, LOC106308310, LOC106308396, LOC106308425, LOC106308539, LOC106308545, LOC106308566, LOC106308672, LOC106308720, LOC106308780, LOC106308912, LOC106308929, LOC106309024, LOC106309126, LOC106309262, LOC106309388, LOC106309409, LOC106309515, LOC106309518, LOC106309567,
LOC106309605, LOC106309688, LOC106309700, LOC106309710, LOC106309776, LOC106309860, LOC106309923, LOC106310015, LOC106310040, LOC106310135, LOC106310148, LOC106310150, LOC106310236, LOC106310301, LOC106310333, LOC106310391, LOC106310445, LOC106310472, LOC106310504, LOC106310563, LOC106310613, LOC106310675, LOC106310690, LOC106310751, LOC106310830,
LOC106310837, LOC106310839, LOC106310856, LOC106310857, LOC106310945, LOC106310969, LOC106310984, LOC106311019, LOC106311020, LOC106311081, LOC106311124, LOC106311129, LOC106311144, LOC106311155, LOC106311170, LOC106311253, LOC106311328, LOC106311357, LOC106311364, LOC106311390, LOC106311455, LOC106311461, LOC106311476, LOC106311605, LOC106311647,
LOC106311693, LOC106311743, LOC106311800, LOC106311920, LOC106311946, LOC106312078, LOC106312081, LOC106312090, LOC106312191, LOC106312192, LOC106312200, LOC106312252, LOC106312272, LOC106312328, LOC106312390, LOC106312392, LOC106312440, LOC106312488, LOC106312502, LOC106312536, LOC106312546, LOC106312561, LOC106312574, LOC106312650, LOC106312659,
LOC106312660, LOC106312678, LOC106312771, LOC106312785, LOC106312795, LOC106312799, LOC106312814, LOC106312865, LOC106312950, LOC106312982, LOC106313140, LOC106313245, LOC106313266, LOC106313280, LOC106313287, LOC106313290, LOC106313316, LOC106313367, LOC106313373, LOC106313542, LOC106313567, LOC106313783, LOC106313805, LOC106313836, LOC106313888,
LOC106313934, LOC106313949, LOC106313988, LOC106314019, LOC106314059, LOC106314125, LOC106314219, LOC106314233, LOC106314237, LOC106314285, LOC106314286, LOC106314330, LOC106314368, LOC106314478, LOC106314574, LOC106314579, LOC106314674, LOC106314921, LOC106314926, LOC106314949, LOC106314953, LOC106314975, LOC106315201, LOC106315313, LOC106315318,
LOC106315372, LOC106315373, LOC106315468, LOC106315531, LOC106315639, LOC106315643, LOC106315758, LOC106315787, LOC106315839, LOC106316008, LOC106316013, LOC106316020, LOC106316078, LOC106316102, LOC106316179, LOC106316184, LOC106316195, LOC106316233, LOC106316248, LOC106316300, LOC106316331, LOC106316393, LOC106316403, LOC106316407, LOC106316412,
LOC106316459, LOC106316720, LOC106316724, LOC106316753, LOC106316779, LOC106316826, LOC106316883, LOC106316894, LOC106316909, LOC106316943, LOC106316979, LOC106317019, LOC106317037, LOC106317060, LOC106317061, LOC106317141, LOC106317291, LOC106317302, LOC106317356, LOC106317396, LOC106317448, LOC106317457, LOC106317478, LOC106317482, LOC106317487,
LOC106317559, LOC106317877, LOC106318037, LOC106318041, LOC106318150, LOC106318154, LOC106318207, LOC106318208, LOC106318312, LOC106318320, LOC106318350, LOC106318419, LOC106318481, LOC106318512, LOC106318513, LOC106318521, LOC106318525, LOC106318526, LOC106318539, LOC106318624, LOC106318640, LOC106318653, LOC106318686, LOC106318765, LOC106318842,
LOC106318873, LOC106318922, LOC106319008, LOC106319031, LOC106319040, LOC106319074, LOC106319088, LOC106319096, LOC106319222, LOC106319275, LOC106319286, LOC106319389, LOC106319443, LOC106319499, LOC106319531, LOC106319545, LOC106319614, LOC106319720, LOC106319747, LOC106319838, LOC106319862, LOC106319864, LOC106319945, LOC106319993, LOC106320006,
LOC106320017, LOC106320059, LOC106320077, LOC106320128, LOC106320251, LOC106320294, LOC106320384, LOC106320397, LOC106320465, LOC106320564, LOC106320602, LOC106320733, LOC106320792, LOC106320799, LOC106321043, LOC106321197, LOC106321216, LOC106321279, LOC106321319, LOC106321346, LOC106321358, LOC106321488, LOC106321707, LOC106321827, LOC106321860,
LOC106322364, LOC106322378, LOC106322498, LOC106322576, LOC106322583, LOC106322594, LOC106322601, LOC106322643, LOC106322651, LOC106322702, LOC106322718, LOC106322764, LOC106322845, LOC106322886, LOC106322887, LOC106322914, LOC106322942, LOC106322943, LOC106323024, LOC106323066, LOC106323104, LOC106323109, LOC106323125, LOC106323157, LOC106323163,
LOC106323246, LOC106323358, LOC106323446, LOC106323451, LOC106323535, LOC106323536, LOC106323552, LOC106323674, LOC106323678, LOC106323741, LOC106323779, LOC106323783, LOC106323807, LOC106323823, LOC106323829, LOC106323894, LOC106323950, LOC106323970, LOC106324034, LOC106324082, LOC106324203, LOC106324228, LOC106324397, LOC106324432, LOC106324435,
LOC106324454, LOC106324474, LOC106324477, LOC106324534, LOC106324552, LOC106324558, LOC106324606, LOC106324610, LOC106324635, LOC106324679, LOC106324735, LOC106324771, LOC106324787, LOC106324790, LOC106324795, LOC106324894, LOC106324913, LOC106324937, LOC106325003, LOC106325097, LOC106325148, LOC106325403, LOC106325408, LOC106325450, LOC106325453,
LOC106325547, LOC106325558, LOC106325583, LOC106325591, LOC106325619, LOC106325718, LOC106325744, LOC106325747, LOC106325757, LOC106325851, LOC106325906, LOC106325923, LOC106325937, LOC106325960, LOC106325965, LOC106325967, LOC106326014, LOC106326032, LOC106326052, LOC106326058, LOC106326067, LOC106326149, LOC106326156, LOC106326216, LOC106326230,
LOC106326270, LOC106326336, LOC106326342, LOC106326455, LOC106326503, LOC106326535, LOC106326579, LOC106326663, LOC106326686, LOC106326786, LOC106326795, LOC106326827, LOC106326930, LOC106326961, LOC106326967, LOC106326997, LOC106327014, LOC106327034, LOC106327191, LOC106327284, LOC106327288, LOC106327290, LOC106327355, LOC106327411, LOC106327445,
LOC106327481, LOC106327494, LOC106327495, LOC106327533, LOC106327543, LOC106327561, LOC106327590, LOC106327663, LOC106327682, LOC106327709, LOC106327714, LOC106327748, LOC106327752, LOC106327762, LOC106327783, LOC106327790, LOC106327810, LOC106327879, LOC106327885, LOC106327896, LOC106328058, LOC106328121, LOC106328122, LOC106328291, LOC106328320,
LOC106328321, LOC106328345, LOC106328380, LOC106328484, LOC106328542, LOC106328559, LOC106328564, LOC106328649, LOC106328680, LOC106328800, LOC106328818, LOC106328845, LOC106328855, LOC106328895, LOC106329022, LOC106329120, LOC106329194, LOC106329203, LOC106329292, LOC106329294, LOC106329354, LOC106329417, LOC106329502, LOC106329544, LOC106329570,
LOC106329637, LOC106329710, LOC106329741, LOC106329806, LOC106329836, LOC106329926, LOC106330006, LOC106330067, LOC106330222, LOC106330281, LOC106330292, LOC106330320, LOC106330424, LOC106330452, LOC106330471, LOC106330510, LOC106330753, LOC106330758, LOC106330781, LOC106330821, LOC106330871, LOC106330898, LOC106330956, LOC106330966, LOC106331022,
LOC106331042, LOC106331058, LOC106331064, LOC106331073, LOC106331121, LOC106331139, LOC106331243, LOC106331258, LOC106331340, LOC106331411, LOC106331486, LOC106331511, LOC106331665, LOC106331721, LOC106331723, LOC106331727, LOC106331777, LOC106331840, LOC106331890, LOC106331994, LOC106332031, LOC106332075, LOC106332097, LOC106332115, LOC106332245,
LOC106332262, LOC106332281, LOC106332422, LOC106332435, LOC106332457, LOC106332531, LOC106332608, LOC106332689, LOC106332711, LOC106332737, LOC106332786, LOC106332813, LOC106332861, LOC106332866, LOC106332868, LOC106332943, LOC106332950, LOC106332951, LOC106332974, LOC106333019, LOC106333088, LOC106333152, LOC106333164, LOC106333207, LOC106333229,
LOC106333260, LOC106333553, LOC106333569, LOC106333783, LOC106333793, LOC106333857, LOC106333887, LOC106334012, LOC106334118, LOC106334198, LOC106334317, LOC106334451, LOC106334465, LOC106334538, LOC106334666, LOC106334695, LOC106334744, LOC106334755, LOC106334784, LOC106334891, LOC106334914, LOC106334942, LOC106334997, LOC106335008, LOC106335044,
LOC106335072, LOC106335129, LOC106335317, LOC106335324, LOC106335554, LOC106335621, LOC106335640, LOC106335641, LOC106335655, LOC106335671, LOC106335690, LOC106335741, LOC106335822, LOC106335828, LOC106335840, LOC106335882, LOC106335937, LOC106335972, LOC106336008, LOC106336023, LOC106336092, LOC106336158, LOC106336206, LOC106336254, LOC106336297,
LOC106336350, LOC106336357, LOC106336429, LOC106336478, LOC106336529, LOC106336562, LOC106336593, LOC106336632, LOC106336682, LOC106336740, LOC106336790, LOC106336791, LOC106336869, LOC106336900, LOC106336974, LOC106336991, LOC106337048, LOC106337081, LOC106337118, LOC106337127, LOC106337157, LOC106337161, LOC106337166, LOC106337203, LOC106337338,
LOC106337346, LOC106337354, LOC106337402, LOC106337454, LOC106337544, LOC106337561, LOC106337618, LOC106337620, LOC106337657, LOC106337675, LOC106337798, LOC106338022, LOC106338339, LOC106338341, LOC106338370, LOC106338421, LOC106338492, LOC106338569, LOC106338575, LOC106338596, LOC106338621, LOC106338663, LOC106338693, LOC106339004, LOC106339023,
LOC106339249, LOC106339284, LOC106339285, LOC106339394, LOC106339425, LOC106339501, LOC106339606, LOC106339617, LOC106339647, LOC106339761, LOC106339763, LOC106339799, LOC106339847, LOC106339911, LOC106340004, LOC106340025, LOC106340094, LOC106340113, LOC106340115, LOC106340173, LOC106340221, LOC106340226, LOC106340455, LOC106340501, LOC106340517,
LOC106340560, LOC106340573, LOC106340618, LOC106340650, LOC106340660, LOC106340665, LOC106340718, LOC106340724, LOC106340760, LOC106340818, LOC106340870, LOC106340881, LOC106340937, LOC106341084, LOC106341142, LOC106341295, LOC106341381, LOC106341449, LOC106341455, LOC106341463, LOC106341540, LOC106341747, LOC106341757, LOC106341777, LOC106341818,
LOC106341842, LOC106341906, LOC106341907, LOC106341911, LOC106341949, LOC106341973, LOC106341990, LOC106341995, LOC106342009, LOC106342010, LOC106342026, LOC106342032, LOC106342082, LOC106342084, LOC106342153, LOC106342166, LOC106342167, LOC106342199, LOC106342287, LOC106342325, LOC106342377, LOC106342398, LOC106342414, LOC106342451, LOC106342466,
LOC106342504, LOC106342634, LOC106342700, LOC106342739, LOC106342748, LOC106342794, LOC106342808, LOC106342839, LOC106342858, LOC106342937, LOC106342968, LOC106342981, LOC106343064, LOC106343156, LOC106343324, LOC106343371, LOC106343375, LOC106343389, LOC106343398, LOC106343473, LOC106343493, LOC106343503, LOC106343536, LOC106343626, LOC106343679,
LOC106343681, LOC106343729, LOC106343792, LOC106343892, LOC106343901, LOC106343926, LOC106343979, LOC106344016, LOC106344053, LOC106344108, LOC106344129, LOC106344276, LOC106344288, LOC106344347, LOC106344502, LOC106344520, LOC106344598, LOC106344604, LOC106344609, LOC106344648, LOC106344658, LOC106344734, LOC106344741, LOC106344835, LOC106344873,
LOC106344875, LOC106344915, LOC106345027, nad4, orf113a, TRNAC-GCA, TRNAK-UUU, TRNAL-AAG, TRNAM-CAU, TRNAN-GUU, TRNAR-CCU, TRNAR-UCU, TRNAS-GCU, trnM

Regulon: LOC106317233 targets
